DNA replication - Mongoliitalea daihaiensis
KEGG pathway mda03030
Organism: Mongoliitalea daihaiensis (Prokaryotes > Bacteria > Bacteroidota > Mongoliitalea)
Projected from a reference pathway through KEGG orthologs, so not all of it need apply to this organism.
Class: Genetic Information Processing > Replication and repair

A complex network of interacting proteins and enzymes is required for DNA replication. Generally, DNA replication follows a multistep enzymatic pathway. At the DNA replication fork, a DNA helicase (DnaB or MCM complex) precedes the DNA synthetic machinery and unwinds the duplex parental DNA in cooperation with the SSB or RPA. On the leading strand, replication occurs continuously in a 5 to 3 direction, whereas on the lagging strand, DNA replication occurs discontinuously by synthesis and joining of short Okazaki fragments. In prokaryotes, the leading strand replication apparatus consists of a DNA polymerase (pol III core), a sliding clamp (beta), and a clamp loader (gamma delta complex). The DNA primase (DnaG) is needed to form RNA primers. Normally, during replication of the lagging-strand DNA template, an RNA primer is removed either by an RNase H or by the 5 to 3 exonuclease activity of DNA pol I, and the DNA ligase joins the Okazaki fragments. In eukaryotes, three DNA polymerases (alpha, delta, and epsilon) have been identified. DNA primase forms a permanent complex with DNA polymerase alpha. PCNA and RFC function as a clamp and a clamp loader. FEN 1 and RNase H1 remove the RNA from the Okazaki fragments and DNA ligase I joins the DNA.

Genes
- IPZ59_06300: 3'-5' exonuclease [K02342; EC 2.7.7.7]
- IPZ59_15630: GIY-YIG nuclease family protein [K02342; EC 2.7.7.7]
- IPZ59_16490: 3'-5' exonuclease [K02342; EC 2.7.7.7]
- dnaE (IPZ59_07575): DNA polymerase III subunit alpha [K02337; EC 2.7.7.7]
- IPZ59_07620: DNA polymerase III subunit alpha [K02337; EC 2.7.7.7]
- IPZ59_01250: DNA polymerase III subunit gamma/tau [K02343; EC 2.7.7.7]
- IPZ59_01060: hypothetical protein [K02341; EC 2.7.7.7]
- holA (IPZ59_15950): DNA polymerase III subunit delta [K02340; EC 2.7.7.7]
- dnaN (IPZ59_02750): DNA polymerase III subunit beta [K02338; EC 2.7.7.7]
- IPZ59_14615: hypothetical protein [K02338; EC 2.7.7.7]
- IPZ59_14195: hypothetical protein [K02314; EC 5.6.2.3]
- dnaB (IPZ59_16480): replicative DNA helicase [K02314; EC 5.6.2.3]
- IPZ59_17365: DNA primase [K02316; EC 2.7.7.101]
- IPZ59_03280: single-stranded DNA-binding protein [K03111]
- ssb (IPZ59_17595): single-stranded DNA-binding protein [K03111]
- rnhA (IPZ59_02960): ribonuclease HI [K03469; EC 3.1.26.4]
- IPZ59_20015: ribonuclease HII [K03470; EC 3.1.26.4]
- polA (IPZ59_06420): DNA polymerase I [K02335; EC 2.7.7.7]
- ligA (IPZ59_11755): NAD-dependent DNA ligase LigA [K01972; EC 6.5.1.2]
